Organism: Paraburkholderia rhizosphaerae. Proteins placed by automatic annotation (unreviewed entries).

Sub-pathway: D-glyceraldehyde 3-phosphate and glycerone phosphate from D-glucose
Step 2 of 4: glucose-6-phosphate isomerase (EC 5.3.1.9). Genes: pgi (BX592_104143, A0A4R8LXM9)
  alpha-D-glucose 6-phosphate = beta-D-fructose 6-phosphate [RHEA:11816]
Step 4 of 4: fructose-bisphosphate aldolase (EC 4.1.2.13). Genes: BX592_10395 (A0A4V3HFI1)
  beta-D-fructose 1,6-bisphosphate = D-glyceraldehyde 3-phosphate + dihydroxyacetone phosphate [RHEA:14729]

Sub-pathway: D-glyceraldehyde 3-phosphate from glycerone phosphate
Step 1 of 1: triose-phosphate isomerase (EC 5.3.1.1). Genes: tpiA (BX592_13940, A0A4R8L5P3)
  D-glyceraldehyde 3-phosphate = dihydroxyacetone phosphate [RHEA:18585]

Sub-pathway: pyruvate from D-glyceraldehyde 3-phosphate
Step 2 of 5: phosphoglycerate kinase (EC 2.7.2.3). Genes: pgk (BX592_10397, A0A4R8LY30)
  (2R)-3-phosphoglycerate + ATP = (2R)-3-phospho-glyceroyl phosphate + ADP [RHEA:14801]
Step 3 of 5: phosphoglycerate mutase (2,3-diphosphoglycerate-dependent) (EC 5.4.2.11); phosphoglycerate mutase (2,3-diphosphoglycerate-independent) (EC 5.4.2.12). Genes: gpmA (BX592_103315, A0A4R8LZQ4)
  (2R)-2-phosphoglycerate = (2R)-3-phosphoglycerate [RHEA:15901]
Step 4 of 5: phosphopyruvate hydratase (EC 4.2.1.11). Genes: eno (BX592_11573, A0A4R8LLR1)
  (2R)-2-phosphoglycerate = phosphoenolpyruvate + H2O [RHEA:10164]
Step 5 of 5: pyruvate kinase (EC 2.7.1.40). Genes: BX592_10396 (A0A4R8M0A4)
  pyruvate + ATP = phosphoenolpyruvate + ADP + H(+) [RHEA:18157]

Not placed at a step:
Other members. Genes: BX592_102211 (A0A4R8M398)

Pathway: glycolysis (carbohydrate degradation) in Paraburkholderia rhizosphaerae.
